Reactions with no subsystem in Paraburkholderia fungorum (part 3 of 3)
Subsystem of Paraburkholderia_fungorum_MAG_03_testmultiplegenomes (TheMEMOLab/SalmonMicrobialGenomeAtlas_SMGA), a genome-scale metabolic model of Paraburkholderia fungorum. It holds 314 reactions and 284 genes.

209. methionyl aminopeptidase
   H2O + glyasn <=> Glycine + L-Asparagine  (cytosol)
   Genes: Paraburkholderia_fungorum_MAG_03__testmultiplegenomes.RAST.CDS.2149 or Paraburkholderia_fungorum_MAG_03__testmultiplegenomes.RAST.CDS.6269 or Paraburkholderia_fungorum_MAG_03__testmultiplegenomes.RAST.CDS.4591 or Paraburkholderia_fungorum_MAG_03__testmultiplegenomes.RAST.CDS.3631 or Paraburkholderia_fungorum_MAG_03__testmultiplegenomes.RAST.CDS.2081 or Paraburkholderia_fungorum_MAG_03__testmultiplegenomes.RAST.CDS.6269

210. RXN0 6983c, EC 3.4.13.18
   H2O + L glycinylglutamine <=> L-Glutamine + Glycine  (cytosol)
   Genes: Paraburkholderia_fungorum_MAG_03__testmultiplegenomes.RAST.CDS.2149 or Paraburkholderia_fungorum_MAG_03__testmultiplegenomes.RAST.CDS.6269 or Paraburkholderia_fungorum_MAG_03__testmultiplegenomes.RAST.CDS.4591 or Paraburkholderia_fungorum_MAG_03__testmultiplegenomes.RAST.CDS.3631 or Paraburkholderia_fungorum_MAG_03__testmultiplegenomes.RAST.CDS.2081 or Paraburkholderia_fungorum_MAG_03__testmultiplegenomes.RAST.CDS.6269

211. Gly Cys aminopeptidase, EC 3.4.11.2
   H2O + glycys <=> Glycine + L-Cysteine  (cytosol)
   Genes: Paraburkholderia_fungorum_MAG_03__testmultiplegenomes.RAST.CDS.2149 or Paraburkholderia_fungorum_MAG_03__testmultiplegenomes.RAST.CDS.6269 or Paraburkholderia_fungorum_MAG_03__testmultiplegenomes.RAST.CDS.4591 or Paraburkholderia_fungorum_MAG_03__testmultiplegenomes.RAST.CDS.3631 or Paraburkholderia_fungorum_MAG_03__testmultiplegenomes.RAST.CDS.2081 or Paraburkholderia_fungorum_MAG_03__testmultiplegenomes.RAST.CDS.6269

212. Gly Leu aminopeptidase, EC 3.4.11.2
   H2O + Glycylleucine <=> Glycine + L-Leucine  (cytosol)
   Genes: Paraburkholderia_fungorum_MAG_03__testmultiplegenomes.RAST.CDS.2149 or Paraburkholderia_fungorum_MAG_03__testmultiplegenomes.RAST.CDS.6269 or Paraburkholderia_fungorum_MAG_03__testmultiplegenomes.RAST.CDS.4591 or Paraburkholderia_fungorum_MAG_03__testmultiplegenomes.RAST.CDS.3631 or Paraburkholderia_fungorum_MAG_03__testmultiplegenomes.RAST.CDS.2081 or Paraburkholderia_fungorum_MAG_03__testmultiplegenomes.RAST.CDS.6269

213. Gly Phe aminopeptidase, EC 3.4.11.2
   H2O + Glycylphenylalanine <=> Glycine + L-Phenylalanine  (cytosol)
   Genes: Paraburkholderia_fungorum_MAG_03__testmultiplegenomes.RAST.CDS.2149 or Paraburkholderia_fungorum_MAG_03__testmultiplegenomes.RAST.CDS.6269 or Paraburkholderia_fungorum_MAG_03__testmultiplegenomes.RAST.CDS.4591 or Paraburkholderia_fungorum_MAG_03__testmultiplegenomes.RAST.CDS.3631 or Paraburkholderia_fungorum_MAG_03__testmultiplegenomes.RAST.CDS.2081 or Paraburkholderia_fungorum_MAG_03__testmultiplegenomes.RAST.CDS.6269

214. Gly Try aminopeptidase, EC 3.4.11.2
   H2O + glytyr <=> Glycine + L-Tyrosine  (cytosol)
   Genes: Paraburkholderia_fungorum_MAG_03__testmultiplegenomes.RAST.CDS.2149 or Paraburkholderia_fungorum_MAG_03__testmultiplegenomes.RAST.CDS.6269 or Paraburkholderia_fungorum_MAG_03__testmultiplegenomes.RAST.CDS.4591 or Paraburkholderia_fungorum_MAG_03__testmultiplegenomes.RAST.CDS.3631 or Paraburkholderia_fungorum_MAG_03__testmultiplegenomes.RAST.CDS.2081 or Paraburkholderia_fungorum_MAG_03__testmultiplegenomes.RAST.CDS.6269

215. L phenylalanine tetrahydrobiopterin oxygen oxidoreductase4 hydroxylating, EC 1.14.16.1
   O2 + L-Phenylalanine + Tetrahydrobiopterin => L-Tyrosine + Tetrahydrobiopterin-4a-carbinolamine  (cytosol)
   Genes: Paraburkholderia_fungorum_MAG_03__testmultiplegenomes.RAST.CDS.4271

216. 4a hydroxytetrahydrobiopterin hydro lyase, EC 4.2.1.96
   Tetrahydrobiopterin-4a-carbinolamine <=> H2O + 6,7-Dihydrobiopterin  (cytosol)
   Genes: Paraburkholderia_fungorum_MAG_03__testmultiplegenomes.RAST.CDS.4272

217. L methionine thioredoxin disulfide S oxidoreductase L methionine R S oxide forming, EC 1.8.4.14
   H2O + L-Methionine + Oxidized thioredoxin <=> Reduced thioredoxin + L-methionine-R-sulfoxide  (cytosol)
   Genes: Paraburkholderia_fungorum_MAG_03__testmultiplegenomes.RAST.CDS.71

218. AMP sulfite thioredoxin disulfide oxidoreductaseadenosine 5 phosphosulfate forming, EC 1.8.4.10
   Adenosine 5'-phosphosulfate + Reduced thioredoxin => H+ + AMP + Sulfite + Oxidized thioredoxin  (cytosol)
   Genes: Paraburkholderia_fungorum_MAG_03__testmultiplegenomes.RAST.CDS.5716

219. phosphoadenylyl sulfate reductase glutaredoxin, EC 1.8.4.8
   3'-Phosphoadenylyl sulfate + grxr <=> H+ + Adenosine 3',5'-bisphosphate + Sulfite + grxo  (cytosol)
   Genes: Paraburkholderia_fungorum_MAG_03__testmultiplegenomes.RAST.CDS.4971

220. ribonucleoside diphosphate reductase GDP glutaredoxin
   GDP + grxr <=> H2O + DGDP + grxo  (cytosol)
   Genes: Paraburkholderia_fungorum_MAG_03__testmultiplegenomes.RAST.CDS.4971

221. ribonucleoside diphosphate reductase UDP glutaredoxin
   UDP + grxr <=> H2O + DUDP + grxo  (cytosol)
   Genes: Paraburkholderia_fungorum_MAG_03__testmultiplegenomes.RAST.CDS.4971

222. Adenosine 3 5 bisphosphate 3 phosphohydrolase, EC 3.1.3.7
   H2O + Adenosine 3',5'-bisphosphate => Phosphate + AMP  (cytosol)
   Genes: unknown gene

223. peptide methionine thioredoxin disulfide S oxidoreductase, EC 1.8.4.12
   H2O + Oxidized thioredoxin + peptmet_L <=> Reduced thioredoxin + peptmetox_L  (cytosol)
   Genes: Paraburkholderia_fungorum_MAG_03__testmultiplegenomes.RAST.CDS.3509

224. hydrogen peroxide reductase thioredoxin, EC 1.11.1.-
   Hydrogen peroxide + Reduced thioredoxin => 2 H2O + Oxidized thioredoxin  (cytosol)
   Genes: Paraburkholderia_fungorum_MAG_03__testmultiplegenomes.RAST.CDS.1014

225. protein dithiol NADP plus oxidoreductase, EC 1.8.1.8
   Nicotinamide adenine dinucleotide phosphate + prodthl <=> H+ + Nicotinamide adenine dinucleotide phosphate - reduced + prodslfd  (cytosol)
   Genes: Paraburkholderia_fungorum_MAG_03__testmultiplegenomes.RAST.CDS.3270 or Paraburkholderia_fungorum_MAG_03__testmultiplegenomes.RAST.CDS.2553

226. GcpE protein nuclear gene for chloroplast product, EC 1.17.4.3
   2-C-methyl-D-erythritol 2,4-cyclodiphosphate + prodthl => H2O + 1-hydroxy-2-methyl-2-(E)-butenyl 4-diphosphate + prodslfd  (cytosol)
   Genes: unknown gene

227. N Acetyl D glucosamineanhydrousN Acetylmuramyl tripeptide amidase periplasm
   H2O + N-Acetyl-D-glucosamine(anhydrous)N-Acetylmuramyl-tripeptide <=> L-alanine-D-glutamate-meso-2,6-diaminoheptanedioate + N-Acetyl-D-glucosamine(anhydrous)N-Acetylmuramic acid  (cytosol)
   Genes: Paraburkholderia_fungorum_MAG_03__testmultiplegenomes.RAST.CDS.336 or Paraburkholderia_fungorum_MAG_03__testmultiplegenomes.RAST.CDS.6175

228. anhydrous N Acetylmuramyl tripeptide amidase
   H2O + 1,6-anhydrous-N-Acetylmuramyl-tripeptide <=> L-alanine-D-glutamate-meso-2,6-diaminoheptanedioate + 1,6-anhydrous-N-Acetylmuramate  (cytosol)
   Genes: Paraburkholderia_fungorum_MAG_03__testmultiplegenomes.RAST.CDS.336 or Paraburkholderia_fungorum_MAG_03__testmultiplegenomes.RAST.CDS.6175

229. anhydrous N Acetylmuramyl tetrapeptide amidase
   H2O + 1,6-anhydrous-N-Acetylmuramyl-tetrapeptide <=> 1,6-anhydrous-N-Acetylmuramate + L-alanine-D-glutamate-meso-2,6-diaminoheptanedioate-D-alanine  (cytosol)
   Genes: Paraburkholderia_fungorum_MAG_03__testmultiplegenomes.RAST.CDS.336 or Paraburkholderia_fungorum_MAG_03__testmultiplegenomes.RAST.CDS.6175

230. UDP N acetylmuramate L alanyl gamma D glutamyl meso diaminopimelate D alanine ligase
   ATP + UDP-N-acetylmuramate + L-alanine-D-glutamate-meso-2,6-diaminoheptanedioate-D-alanine => H+ + ADP + Phosphate + UDP-N-acetylmuramoyl-L-alanyl-D-gamma-glutamyl-meso-2,6-diaminopimelate-D-alanine  (cytosol)
   Genes: Paraburkholderia_fungorum_MAG_03__testmultiplegenomes.RAST.CDS.353

231. 1 6 anhydrous N Acetylmuramate kinase
   ATP + H2O + 1,6-anhydrous-N-Acetylmuramate => ADP + N-acetylmuramate 6-phosphate  (cytosol)
   Genes: Paraburkholderia_fungorum_MAG_03__testmultiplegenomes.RAST.CDS.4706

232. 1 tetradecanoyl sn glycerol 3 phosphate O acyltransferase n C14 0, EC 2.3.1.51
   H+ + Myristoyl-ACP (n-C14:0ACP) + 1-tetradecanoyl-sn-glycerol 3-phosphate => ACP + 1,2-ditetradecanoyl-sn-glycerol 3-phosphate  (cytosol)
   Genes: Paraburkholderia_fungorum_MAG_03__testmultiplegenomes.RAST.CDS.5679

233. 1 octadec 7 enoyl sn glycerol 3 phosphate O acyltransferase n C18 1, EC 2.3.1.51
   H+ + 1-octadec-11-enoyl-sn-glycerol 3-phosphate + Cis-octadec-11-enoyl-[acyl-carrier protein] (n-C18:1) => ACP + 1,2-dioctadec-11-enoyl-sn-glycerol 3-phosphate  (cytosol)
   Genes: Paraburkholderia_fungorum_MAG_03__testmultiplegenomes.RAST.CDS.5679

234. diacylglycerol kinase n C18 1, EC 2.7.1.107
   ATP + 1,2-Diacyl-sn-glycerol (dioctadec-11-enoyl, n-C18:1) <=> ADP + 1,2-dioctadec-11-enoyl-sn-glycerol 3-phosphate  (cytosol)
   Genes: Paraburkholderia_fungorum_MAG_03__testmultiplegenomes.RAST.CDS.2073

235. 4 amino 2 methyl 5 phosphomethylpyrimidine synthetase
   H2O + Nicotinamide adenine dinucleotide + 5-amino-1-(5-phospho-D-ribosyl)imidazole <=> 4 H+ + Nicotinamide adenine dinucleotide - reduced + 2 Formate + 4-Amino-2-methyl-5-phosphomethylpyrimidine  (cytosol)
   Genes: Paraburkholderia_fungorum_MAG_03__testmultiplegenomes.RAST.CDS.1975

236. P1 P5 bis5 adenosylpentaphosphate nucleotidohydrolase ATP forming, EC 3.6.1.61
   H2O + P1,P5-Bis(5'-adenosyl) pentaphosphate <=> ATP + ADP  (cytosol)
   Genes: Paraburkholderia_fungorum_MAG_03__testmultiplegenomes.RAST.CDS.5680

237. CDP Diacylglycerol pyrophostatase n C12 0, EC 3.6.1.26
   H2O + CDP-1,2-didodecanoylglycerol => H+ + CMP + 1,2-didodecanoyl-sn-glycerol 3-phosphate  (cytosol)
   Genes: Paraburkholderia_fungorum_MAG_03__testmultiplegenomes.RAST.CDS.2526

238. CDP Diacylglycerol pyrophostatase n C14 0, EC 3.6.1.26
   H2O + CDP-1,2-ditetradecanoylglycerol => H+ + CMP + 1,2-ditetradecanoyl-sn-glycerol 3-phosphate  (cytosol)
   Genes: Paraburkholderia_fungorum_MAG_03__testmultiplegenomes.RAST.CDS.2526

239. CDP Diacylglycerol pyrophostatase n C14 1, EC 3.6.1.26
   H2O + CDP-1,2-ditetradec-7-enoylglycerol => H+ + CMP + 1,2-ditetradec-7-enoyl-sn-glycerol 3-phosphate  (cytosol)
   Genes: Paraburkholderia_fungorum_MAG_03__testmultiplegenomes.RAST.CDS.2526

240. CDP Diacylglycerol pyrophostatase n C16 0, EC 3.6.1.26
   H2O + CDP-1,2-dihexadecanoylglycerol => H+ + CMP + 1,2-dihexadecanoyl-sn-glycerol 3-phosphate  (cytosol)
   Genes: Paraburkholderia_fungorum_MAG_03__testmultiplegenomes.RAST.CDS.2526

241. CDP Diacylglycerol pyrophostatase n C16 1, EC 3.6.1.26
   H2O + CDP-1,2-dihexadec-9-enoylglycerol => H+ + CMP + 1,2-dihexadec-9-enoyl-sn-glycerol 3-phosphate  (cytosol)
   Genes: Paraburkholderia_fungorum_MAG_03__testmultiplegenomes.RAST.CDS.2526

242. CDP Diacylglycerol pyrophostatase n C18 1, EC 3.6.1.26
   H2O + CDP-1,2-dioctadec-11-enoylglycerol => H+ + CMP + 1,2-dioctadec-11-enoyl-sn-glycerol 3-phosphate  (cytosol)
   Genes: Paraburkholderia_fungorum_MAG_03__testmultiplegenomes.RAST.CDS.2526

243. diacylglycerol kinase n C12 0, EC 2.7.1.107
   ATP + 1,2-Diacyl-sn-glycerol (didodecanoyl, n-C12:0) => ADP + 1,2-didodecanoyl-sn-glycerol 3-phosphate  (cytosol)
   Genes: Paraburkholderia_fungorum_MAG_03__testmultiplegenomes.RAST.CDS.2073

244. diacylglycerol kinase n C14 0, EC 2.7.1.107
   ATP + 1,2-Diacyl-sn-glycerol (ditetradecanoyl, n-C14:0) => ADP + 1,2-ditetradecanoyl-sn-glycerol 3-phosphate  (cytosol)
   Genes: Paraburkholderia_fungorum_MAG_03__testmultiplegenomes.RAST.CDS.2073

245. diacylglycerol kinase n C14 1, EC 2.7.1.107
   ATP + 1,2-Diacyl-sn-glycerol (ditetradec-7-enoyl, n-C14:1) => ADP + 1,2-ditetradec-7-enoyl-sn-glycerol 3-phosphate  (cytosol)
   Genes: Paraburkholderia_fungorum_MAG_03__testmultiplegenomes.RAST.CDS.2073

246. diacylglycerol kinase n C16 0, EC 2.7.1.107
   ATP + 1,2-Diacyl-sn-glycerol (dihexadecanoyl, n-C16:0) => ADP + 1,2-dihexadecanoyl-sn-glycerol 3-phosphate  (cytosol)
   Genes: Paraburkholderia_fungorum_MAG_03__testmultiplegenomes.RAST.CDS.2073

247. diacylglycerol kinase n C16 1, EC 2.7.1.107
   ATP + 1,2-Diacyl-sn-glycerol (dihexadec-9-enoyl, n-C16:1) => ADP + 1,2-dihexadec-9-enoyl-sn-glycerol 3-phosphate  (cytosol)
   Genes: Paraburkholderia_fungorum_MAG_03__testmultiplegenomes.RAST.CDS.2073

248. diacylglycerol kinase n C18 0, EC 2.7.1.107
   ATP + 1,2-Diacyl-sn-glycerol (dioctadecanoyl, n-C18:0) => ADP + 1,2-dioctadecanoyl-sn-glycerol 3-phosphate  (cytosol)
   Genes: Paraburkholderia_fungorum_MAG_03__testmultiplegenomes.RAST.CDS.2073

249. CDP diacylglycerol synthetase n C18 0, EC 2.7.7.41
   CTP + 1,2-dioctadecanoyl-sn-glycerol 3-phosphate => H+ + Diphosphate + CDP-1,2-dioctadecanoylglycerol  (cytosol)
   Genes: unknown gene

250. CDP Diacylglycerol pyrophostatase n C18 0, EC 3.6.1.26
   H2O + CDP-1,2-dioctadecanoylglycerol => H+ + CMP + 1,2-dioctadecanoyl-sn-glycerol 3-phosphate  (cytosol)
   Genes: Paraburkholderia_fungorum_MAG_03__testmultiplegenomes.RAST.CDS.2526

251. RXN0 382c, EC 2.7.1.-
   ATP + 1-deoxy-D-xylulose => H+ + ADP + 1-deoxy-D-xylulose 5-phosphate  (cytosol)
   Genes: Paraburkholderia_fungorum_MAG_03__testmultiplegenomes.RAST.CDS.6121 or Paraburkholderia_fungorum_MAG_03__testmultiplegenomes.RAST.CDS.6141 or Paraburkholderia_fungorum_MAG_03__testmultiplegenomes.RAST.CDS.6134 or Paraburkholderia_fungorum_MAG_03__testmultiplegenomes.RAST.CDS.4110

252. RXN 13418c, EC 1.14.14.5
   O2 + Isethionic acid + Reduced FMN => H2O + H+ + FMN + Sulfite + Glycolaldehyde  (cytosol)
   Genes: Paraburkholderia_fungorum_MAG_03__testmultiplegenomes.RAST.CDS.5391

253. FMNH2 dependent monooxygenase ethanesulfonate
   O2 + Ethanesulfonate + Reduced FMN => H2O + H+ + FMN + Acetaldehyde + Sulfite  (cytosol)
   Genes: Paraburkholderia_fungorum_MAG_03__testmultiplegenomes.RAST.CDS.5391

254. FMNH2 dependent monooxygenase butanesulfonate, EC 1.14.14.5
   O2 + Butanesulfonate + Reduced FMN => H2O + H+ + FMN + Sulfite + Butanal  (cytosol)
   Genes: Paraburkholderia_fungorum_MAG_03__testmultiplegenomes.RAST.CDS.5391

255. FMNH2 dependent monooxygenase sulfoacetate
   O2 + Sulfoacetate + Reduced FMN => H2O + H+ + Glyoxylate + FMN + Sulfite  (cytosol)
   Genes: Paraburkholderia_fungorum_MAG_03__testmultiplegenomes.RAST.CDS.5391

256. FeIII reduction
   2 Iron (Fe3+) + Flavin adenine dinucleotide reduced => 3 H+ + 2 Fe2+ + Flavin adenine dinucleotide oxidized  (cytosol)
   Genes: unknown gene

257. enterobactin FeIII binding spontaneous
   Enterochelin + Iron (Fe3+) => Fe-enterobactin  (extracellular space)
   Genes: unknown gene

258. GDP mannose mannosyl hydrolase
   H2O + GDP-D-mannose <=> GDP + D-Mannose  (cytosol)
   Genes: Paraburkholderia_fungorum_MAG_03__testmultiplegenomes.RAST.CDS.5627

259. Glycolate oxidase
   Glycolate + Ubiquinone-8 => Glyoxylate + Ubiquinol-8  (cytosol)
   Genes: Paraburkholderia_fungorum_MAG_03__testmultiplegenomes.RAST.CDS.809 and Paraburkholderia_fungorum_MAG_03__testmultiplegenomes.RAST.CDS.807 and Paraburkholderia_fungorum_MAG_03__testmultiplegenomes.RAST.CDS.808

260. Gp4G hydrolase
   H2O + gppppg <=> 2 GDP  (cytosol)
   Genes: Paraburkholderia_fungorum_MAG_03__testmultiplegenomes.RAST.CDS.5680

261. LPS heptose kinase I LPS core synthesis
   ATP + Heptosyl-heptosyl-kdo2-lipidA => 4 H+ + ADP + Phospho-heptosyl-heptosyl-kdo2-lipidA  (cytosol)
   Genes: unknown gene

262. heptosyltransferase III LPS core synthesis
   ADP-L-glycero-D-manno-heptose + Phospho-heptosyl-heptosyl-kdo2-lipidA => ADP + Heptosyl-phospho-heptosyl-heptosyl-kdo2-lipidA  (cytosol)
   Genes: unknown gene

263. LPS heptose kinase II LPS core synthesis
   ATP + Heptosyl-phospho-heptosyl-heptosyl-kdo2-lipidA => H+ + ADP + Phospho-heptosyl-phospho-heptosyl-heptosyl-kdo2-lipidA  (cytosol)
   Genes: unknown gene

264. 3 deoxy D manno octulosonic acid transferase III LPS core biosynthesis
   CMP-3-deoxy-D-manno-octulosonate + Phospho-heptosyl-phospho-heptosyl-heptosyl-kdo2-lipidA => H+ + CMP + Kdo-phospho-heptosyl-phospho-heptosyl-heptosyl-kdo2-lipidA  (cytosol)
   Genes: unknown gene

265. rhamnosyltransferase I LPS core biosynthesis
   4 H+ + DTDP-L-rhamnose + Kdo-phospho-heptosyl-phospho-heptosyl-heptosyl-kdo2-lipidA => DTDP + Inner core oligosaccharide lipid A (E coli)  (cytosol)
   Genes: unknown gene

266. glucosyltransferase I LPS core synthesis
   UDPglucose + Inner core oligosaccharide lipid A (E coli) => 4 H+ + UDP + Glucosyl-inner core oligosaccharide lipid A  (cytosol)
   Genes: unknown gene

267. galactosyltransferase I LPS core synthesis
   UDPglucose + Glucosyl-inner core oligosaccharide lipid A => UDP + Galactosyl-glucosyl-inner core oligosaccharide lipid A  (cytosol)
   Genes: unknown gene

268. glucosyltransferase II LPS core synthesis
   UDPglucose + Galactosyl-glucosyl-inner core oligosaccharide lipid A => UDP + Glucosyl-galactosyl-glucosyl-inner core oligosaccharide lipid A  (cytosol)
   Genes: unknown gene

269. glucosyltransferase III LPS core synthesis
   UDPglucose + Glucosyl-galactosyl-glucosyl-inner core oligosaccharide lipid A => UDP + Glucosyl-glucosyl-galactosyl-glucosyl-inner core oligosaccharide lipid A  (cytosol)
   Genes: unknown gene

270. heptosyltransferase IV LPS core synthesis
   ADP-L-glycero-D-manno-heptose + Glucosyl-glucosyl-galactosyl-glucosyl-inner core oligosaccharide lipid A => ADP + Core oligosaccharide lipid A  (cytosol)
   Genes: unknown gene

271. lactate oxidation, EC 1.1.2.3
   L-Lactate + Ubiquinone-8 => Pyruvate + Ubiquinol-8  (cytosol)
   Genes: Paraburkholderia_fungorum_MAG_03__testmultiplegenomes.RAST.CDS.5175

272. Lysophospholipase L2 2 acylglycerophosphotidate n C14 1, EC 3.1.1.5
   H2O + 2-tetradec-7-enoyl-sn-glycerol 3-phosphate => 2 H+ + Glycerol 3-phosphate + Tetradecenoate (n-C14:1)  (cytosol)
   Genes: Paraburkholderia_fungorum_MAG_03__testmultiplegenomes.RAST.CDS.3707

273. Lysophospholipase L2 2 acylglycerophosphoethanolamine n C14 1, EC 3.1.1.5
   H2O + 2-Acyl-sn-glycero-3-phosphoethanolamine (n-C14:1) => H+ + Sn-Glycero-3-phosphoethanolamine + Tetradecenoate (n-C14:1)  (cytosol)
   Genes: Paraburkholderia_fungorum_MAG_03__testmultiplegenomes.RAST.CDS.3707

274. Lysophospholipase L2 2 acylglycerophosphoglycerol n C14 1, EC 3.1.1.5
   H2O + 2-Acyl-sn-glycero-3-phosphoglycerol (n-C14:1) => H+ + Tetradecenoate (n-C14:1) + Glycerophosphoglycerol  (cytosol)
   Genes: Paraburkholderia_fungorum_MAG_03__testmultiplegenomes.RAST.CDS.3707

275. murein D D carboxypeptidase murein5px4p periplasm, EC 3.4.16.4
   H2O + Two disacharide linked murein units, pentapeptide crosslinked tetrapeptide (A2pm->D-ala) (middle of chain) <=> D-Alanine + Two disacharide linked murein units, tetrapeptide corsslinked tetrapeptide (A2pm->D-ala) (middle of chain)  (cytosol)
   Genes: Paraburkholderia_fungorum_MAG_03__testmultiplegenomes.RAST.CDS.5010 or Paraburkholderia_fungorum_MAG_03__testmultiplegenomes.RAST.CDS.6104

276. murein D D carboxypeptidase murein5p4p periplasm, EC 3.4.16.4
   H2O + Two linked disacharide pentapeptide and tetrapeptide murein units (uncrosslinked, middle of chain) <=> D-Alanine + Two linked disacharide tetrapeptide murein units (uncrosslinked, middle of chain)  (cytosol)
   Genes: Paraburkholderia_fungorum_MAG_03__testmultiplegenomes.RAST.CDS.5010 or Paraburkholderia_fungorum_MAG_03__testmultiplegenomes.RAST.CDS.6104

277. D alanine polyphosphoribitol ligase, EC 6.1.1.13
   45 ATP + 45 D-Alanine + prl45tca => 90 H+ + 45 Diphosphate + 45 AMP + prl45tcaala  (cytosol)
   Genes: Paraburkholderia_fungorum_MAG_03__testmultiplegenomes.RAST.CDS.5230

278. murein D D endopeptidase murein4px4px4p periplasm
   H2O + Three disacharide linked murein units (tetrapeptide crosslinked tetrapeptide (A2pm->D-ala) & tetrapeptide corsslinked tetrapeptide (A2pm->D-ala)) (middle of chain) <=> Three disacharide linked murein units (tetrapeptide crosslinked tetrapeptide (A2pm->D-ala), one uncrosslinked tetrapaptide) (middle of chain)  (cytosol)
   Genes: Paraburkholderia_fungorum_MAG_03__testmultiplegenomes.RAST.CDS.5010 or Paraburkholderia_fungorum_MAG_03__testmultiplegenomes.RAST.CDS.6104

279. Maltodextrin phosphorylase maltohexaose
   Phosphate + Maltohexaose <=> D-Glucose 1-phosphate + Maltopentaose  (cytosol)
   Genes: Paraburkholderia_fungorum_MAG_03__testmultiplegenomes.RAST.CDS.2351

280. Maltodextrin phosphorylase maltopentaose
   Phosphate + Maltopentaose <=> D-Glucose 1-phosphate + Maltotetraose  (cytosol)
   Genes: Paraburkholderia_fungorum_MAG_03__testmultiplegenomes.RAST.CDS.2351

281. polyphosphate kinase, EC 2.7.4.1
   ATP + Phosphate <=> ADP + Diphosphate  (cytosol)
   Genes: Paraburkholderia_fungorum_MAG_03__testmultiplegenomes.RAST.CDS.3198

282. Sulfate adenyltransferase
   ATP + H2O + GTP + Sulfate => H+ + Phosphate + Diphosphate + GDP + Adenosine 5'-phosphosulfate  (cytosol)
   Genes: Paraburkholderia_fungorum_MAG_03__testmultiplegenomes.RAST.CDS.5714 and Paraburkholderia_fungorum_MAG_03__testmultiplegenomes.RAST.CDS.5715

283. Spermidine acetyltransferase N8, EC 2.3.1.57
   Acetyl-CoA + Spermidine => H+ + Coenzyme A + N8-Acetylspermidine  (cytosol)
   Genes: Paraburkholderia_fungorum_MAG_03__testmultiplegenomes.RAST.CDS.4318

284. Guanylate kinase
   H+ + GMP + DATP <=> GDP + DADP  (cytosol)
   Genes: Paraburkholderia_fungorum_MAG_03__testmultiplegenomes.RAST.CDS.3612

285. acyl CoA dehydrogenase octanoyl CoA
   H+ + Nicotinamide adenine dinucleotide - reduced + Trans-Oct-2-enoyl-CoA => Nicotinamide adenine dinucleotide + Octanoyl-CoA (n-C8:0CoA)  (cytosol)
   Genes: Paraburkholderia_fungorum_MAG_03__testmultiplegenomes.RAST.CDS.4233

286. acyl CoA dehydrogenase decanoyl CoA
   H+ + Nicotinamide adenine dinucleotide - reduced + Trans-Dec-2-enoyl-CoA => Nicotinamide adenine dinucleotide + Decanoyl-CoA (n-C10:0CoA)  (cytosol)
   Genes: Paraburkholderia_fungorum_MAG_03__testmultiplegenomes.RAST.CDS.4233

287. acyl CoA dehydrogenase dodecanoyl CoA
   H+ + Nicotinamide adenine dinucleotide - reduced + Trans-Dodec-2-enoyl-CoA => Nicotinamide adenine dinucleotide + Dodecanoyl-CoA (n-C12:0CoA)  (cytosol)
   Genes: Paraburkholderia_fungorum_MAG_03__testmultiplegenomes.RAST.CDS.4233

288. acyl CoA dehydrogenase tetradecanoyl CoA
   H+ + Nicotinamide adenine dinucleotide - reduced + Trans-Tetradec-2-enoyl-CoA => Nicotinamide adenine dinucleotide + Tetradecanoyl-CoA (n-C14:0CoA)  (cytosol)
   Genes: Paraburkholderia_fungorum_MAG_03__testmultiplegenomes.RAST.CDS.4233

289. NAD kinase dTTP, EC 2.7.1.23
   Nicotinamide adenine dinucleotide + DTTP => H+ + Nicotinamide adenine dinucleotide phosphate + DTDP  (cytosol)
   Genes: Paraburkholderia_fungorum_MAG_03__testmultiplegenomes.RAST.CDS.793

290. succinate dehyrdogenase
   Flavin adenine dinucleotide reduced + Ubiquinone-8 => H+ + Flavin adenine dinucleotide oxidized + Ubiquinol-8  (cytosol)
   Genes: Paraburkholderia_fungorum_MAG_03__testmultiplegenomes.RAST.CDS.6425 or Paraburkholderia_fungorum_MAG_03__testmultiplegenomes.RAST.CDS.6426

291. isoheptadecanoyl Diacylglycerol kinase, EC 2.7.1.107
   ATP + 12dihdglyc <=> ADP + pai17  (cytosol)
   Genes: Paraburkholderia_fungorum_MAG_03__testmultiplegenomes.RAST.CDS.2073

292. anteisoheptadecanoyl Diacylglycerol kinase, EC 2.7.1.107
   ATP + 12daihdglyc <=> ADP + paai17  (cytosol)
   Genes: Paraburkholderia_fungorum_MAG_03__testmultiplegenomes.RAST.CDS.2073

293. isotetradecanoyl Diacylglycerol kinase, EC 2.7.1.107
   ATP + 12ditdglyc <=> ADP + pai14  (cytosol)
   Genes: Paraburkholderia_fungorum_MAG_03__testmultiplegenomes.RAST.CDS.2073

294. isopentadecanoyl Diacylglycerol kinase, EC 2.7.1.107
   ATP + 12dipdglyc <=> ADP + pai15  (cytosol)
   Genes: Paraburkholderia_fungorum_MAG_03__testmultiplegenomes.RAST.CDS.2073

295. anteisopentadecanoyl Diacylglycerol kinase, EC 2.7.1.107
   ATP + 12daipdglyc <=> ADP + paai15  (cytosol)
   Genes: Paraburkholderia_fungorum_MAG_03__testmultiplegenomes.RAST.CDS.2073

296. isohexadecanoyl Diacylglycerol kinase, EC 2.7.1.107
   ATP + 12dixdglyc => ADP + pai16  (cytosol)
   Genes: Paraburkholderia_fungorum_MAG_03__testmultiplegenomes.RAST.CDS.2073

297. diaminopimelate dehydrogenase
   2 H+ + Ammonium + Nicotinamide adenine dinucleotide phosphate - reduced + 2,3,4,5-Tetrahydrodipicolinate => Nicotinamide adenine dinucleotide phosphate + 26dap_M  (cytosol)
   Genes: unknown gene

298. 2 succinyl 6 hydroxy 2 4 cyclohexadiene 1 carboxylate synthase
   Succinic semialdehyde + Isochorismate => Pyruvate + 2-Succinyl-6-hydroxy-2,4-cyclohexadiene-1-carboxylate  (cytosol)
   Genes: unknown gene

299. 4 phosphonooxythreonine NAD oxidoreductase, EC 1.1.1.262
   Nicotinamide adenine dinucleotide + O-Phospho-4-hydroxy-L-threonine => CO2 + Nicotinamide adenine dinucleotide - reduced + 3a2opp  (cytosol)
   Genes: Paraburkholderia_fungorum_MAG_03__testmultiplegenomes.RAST.CDS.861 or Paraburkholderia_fungorum_MAG_03__testmultiplegenomes.RAST.CDS.6687

300. Methyltransferase, EC 2.1.1.-
   S-Adenosyl-L-methionine + thglu => H+ + S-Adenosyl-L-homocysteine + 5mthglu  (cytosol)
   Genes: Paraburkholderia_fungorum_MAG_03__testmultiplegenomes.RAST.CDS.1269 or Paraburkholderia_fungorum_MAG_03__testmultiplegenomes.RAST.CDS.1272

301. malonate carboxy lyase biotin independentbiotin dependent, EC 4.1.1.88, 4.1.1.89
   H+ + Malonate; propanedioate => CO2 + Acetate  (cytosol)
   Genes: Paraburkholderia_fungorum_MAG_03__testmultiplegenomes.RAST.CDS.5494 or Paraburkholderia_fungorum_MAG_03__testmultiplegenomes.RAST.CDS.5497 or Paraburkholderia_fungorum_MAG_03__testmultiplegenomes.RAST.CDS.5495 or Paraburkholderia_fungorum_MAG_03__testmultiplegenomes.RAST.CDS.5493

302. methionyl aminopeptidase
   H2O + Glycylproline => Glycine + L-Proline  (cytosol)
   Genes: Paraburkholderia_fungorum_MAG_03__testmultiplegenomes.RAST.CDS.2149 or Paraburkholderia_fungorum_MAG_03__testmultiplegenomes.RAST.CDS.6269 or Paraburkholderia_fungorum_MAG_03__testmultiplegenomes.RAST.CDS.4591 or Paraburkholderia_fungorum_MAG_03__testmultiplegenomes.RAST.CDS.3631 or Paraburkholderia_fungorum_MAG_03__testmultiplegenomes.RAST.CDS.2081 or Paraburkholderia_fungorum_MAG_03__testmultiplegenomes.RAST.CDS.6269

303. proline oxidase, EC 1.5.1.2
   L-Proline + Ubiquinone-8 => H+ + 1-Pyrroline-5-carboxylate + Ubiquinol-8  (cytosol)
   Genes: Paraburkholderia_fungorum_MAG_03__testmultiplegenomes.RAST.CDS.2914

304. RXN0 6979c, EC 3.4.13.18
   H2O + L alaninylleucine => L-Alanine + L-Leucine  (cytosol)
   Genes: Paraburkholderia_fungorum_MAG_03__testmultiplegenomes.RAST.CDS.2149 or Paraburkholderia_fungorum_MAG_03__testmultiplegenomes.RAST.CDS.6269 or Paraburkholderia_fungorum_MAG_03__testmultiplegenomes.RAST.CDS.4591 or Paraburkholderia_fungorum_MAG_03__testmultiplegenomes.RAST.CDS.3631 or Paraburkholderia_fungorum_MAG_03__testmultiplegenomes.RAST.CDS.2081 or Paraburkholderia_fungorum_MAG_03__testmultiplegenomes.RAST.CDS.6269

305. Protein biosynthesis
   => proteinsynth  (cytosol)
   Genes: (Paraburkholderia_fungorum_MAG_03__testmultiplegenomes.RAST.CDS.3259 and (Paraburkholderia_fungorum_MAG_03__testmultiplegenomes.RAST.CDS.1342 or Paraburkholderia_fungorum_MAG_03__testmultiplegenomes.RAST.CDS.5882) and Paraburkholderia_fungorum_MAG_03__testmultiplegenomes.RAST.CDS.3246 and Paraburkholderia_fungorum_MAG_03__testmultiplegenomes.RAST.CDS.3227 and Paraburkholderia_fungorum_MAG_03__testmultiplegenomes.RAST.CDS.3252 and Paraburkholderia_fungorum_MAG_03__testmultiplegenomes.RAST.CDS.3070 and Paraburkholderia_fungorum_MAG_03__testmultiplegenomes.RAST.CDS.1738 and Paraburkholderia_fungorum_MAG_03__testmultiplegenomes.RAST.CDS.1855 and Paraburkholderia_fungorum_MAG_03__testmultiplegenomes.RAST.CDS.3265 and Paraburkholderia_fungorum_MAG_03__testmultiplegenomes.RAST.CDS.4 and Paraburkholderia_fungorum_MAG_03__testmultiplegenomes.RAST.CDS.847 and Paraburkholderia_fungorum_MAG_03__testmultiplegenomes.RAST.CDS.846 and Paraburkholderia_fungorum_MAG_03__testmultiplegenomes.RAST.CDS.3264 and Paraburkholderia_fungorum_MAG_03__testmultiplegenomes.RAST.CDS.3249 and Paraburkholderia_fungorum_MAG_03__testmultiplegenomes.RAST.CDS.4741 and Paraburkholderia_fungorum_MAG_03__testmultiplegenomes.RAST.CDS.3260 and Paraburkholderia_fungorum_MAG_03__testmultiplegenomes.RAST.CDS.3255 and Paraburkholderia_fungorum_MAG_03__testmultiplegenomes.RAST.CDS.4708 and (Paraburkholderia_fungorum_MAG_03__testmultiplegenomes.RAST.CDS.1408 or Paraburkholderia_fungorum_MAG_03__testmultiplegenomes.RAST.CDS.1637) and Paraburkholderia_fungorum_MAG_03__testmultiplegenomes.RAST.CDS.324 and (Paraburkholderia_fungorum_MAG_03__testmultiplegenomes.RAST.CDS.6507 or Paraburkholderia_fungorum_MAG_03__testmultiplegenomes.RAST.CDS.2946) and Paraburkholderia_fungorum_MAG_03__testmultiplegenomes.RAST.CDS.3258 and (Paraburkholderia_fungorum_MAG_03__testmultiplegenomes.RAST.CDS.1614 or Paraburkholderia_fungorum_MAG_03__testmultiplegenomes.RAST.CDS.1606 or Paraburkholderia_fungorum_MAG_03__testmultiplegenomes.RAST.CDS.189) and (Paraburkholderia_fungorum_MAG_03__testmultiplegenomes.RAST.CDS.1749 or Paraburkholderia_fungorum_MAG_03__testmultiplegenomes.RAST.CDS.5119) and Paraburkholderia_fungorum_MAG_03__testmultiplegenomes.RAST.CDS.3243 and Paraburkholderia_fungorum_MAG_03__testmultiplegenomes.RAST.CDS.3257 and Paraburkholderia_fungorum_MAG_03__testmultiplegenomes.RAST.CDS.5041 and Paraburkholderia_fungorum_MAG_03__testmultiplegenomes.RAST.CDS.3244 and Paraburkholderia_fungorum_MAG_03__testmultiplegenomes.RAST.CDS.325 and Paraburkholderia_fungorum_MAG_03__testmultiplegenomes.RAST.CDS.1021 and Paraburkholderia_fungorum_MAG_03__testmultiplegenomes.RAST.CDS.4705 and Paraburkholderia_fungorum_MAG_03__testmultiplegenomes.RAST.CDS.3242 and Paraburkholderia_fungorum_MAG_03__testmultiplegenomes.RAST.CDS.1346 and Paraburkholderia_fungorum_MAG_03__testmultiplegenomes.RAST.CDS.6250 and Paraburkholderia_fungorum_MAG_03__testmultiplegenomes.RAST.CDS.210 and Paraburkholderia_fungorum_MAG_03__testmultiplegenomes.RAST.CDS.3263 and Paraburkholderia_fungorum_MAG_03__testmultiplegenomes.RAST.CDS.886 and Paraburkholderia_fungorum_MAG_03__testmultiplegenomes.RAST.CDS.987 and Paraburkholderia_fungorum_MAG_03__testmultiplegenomes.RAST.CDS.3066 and Paraburkholderia_fungorum_MAG_03__testmultiplegenomes.RAST.CDS.3132 and Paraburkholderia_fungorum_MAG_03__testmultiplegenomes.RAST.CDS.2114 and Paraburkholderia_fungorum_MAG_03__testmultiplegenomes.RAST.CDS.3256 and Paraburkholderia_fungorum_MAG_03__testmultiplegenomes.RAST.CDS.6240 and Paraburkholderia_fungorum_MAG_03__testmultiplegenomes.RAST.CDS.2143 and Paraburkholderia_fungorum_MAG_03__testmultiplegenomes.RAST.CDS.3266 and Paraburkholderia_fungorum_MAG_03__testmultiplegenomes.RAST.CDS.3250 and Paraburkholderia_fungorum_MAG_03__testmultiplegenomes.RAST.CDS.1022 and Paraburkholderia_fungorum_MAG_03__testmultiplegenomes.RAST.CDS.3251 and Paraburkholderia_fungorum_MAG_03__testmultiplegenomes.RAST.CDS.190 and Paraburkholderia_fungorum_MAG_03__testmultiplegenomes.RAST.CDS.3247 and Paraburkholderia_fungorum_MAG_03__testmultiplegenomes.RAST.CDS.1024 and Paraburkholderia_fungorum_MAG_03__testmultiplegenomes.RAST.CDS.3268 and Paraburkholderia_fungorum_MAG_03__testmultiplegenomes.RAST.CDS.4709 and Paraburkholderia_fungorum_MAG_03__testmultiplegenomes.RAST.CDS.188 and Paraburkholderia_fungorum_MAG_03__testmultiplegenomes.RAST.CDS.6188 and Paraburkholderia_fungorum_MAG_03__testmultiplegenomes.RAST.CDS.3248 and Paraburkholderia_fungorum_MAG_03__testmultiplegenomes.RAST.CDS.3240 and Paraburkholderia_fungorum_MAG_03__testmultiplegenomes.RAST.CDS.3245 and Paraburkholderia_fungorum_MAG_03__testmultiplegenomes.RAST.CDS.3253 and Paraburkholderia_fungorum_MAG_03__testmultiplegenomes.RAST.CDS.2054 and Paraburkholderia_fungorum_MAG_03__testmultiplegenomes.RAST.CDS.3254 and Paraburkholderia_fungorum_MAG_03__testmultiplegenomes.RAST.CDS.1347 and Paraburkholderia_fungorum_MAG_03__testmultiplegenomes.RAST.CDS.1344 and Paraburkholderia_fungorum_MAG_03__testmultiplegenomes.RAST.CDS.1345 and Paraburkholderia_fungorum_MAG_03__testmultiplegenomes.RAST.CDS.4336 and Paraburkholderia_fungorum_MAG_03__testmultiplegenomes.RAST.CDS.6251 and Paraburkholderia_fungorum_MAG_03__testmultiplegenomes.RAST.CDS.3241) or Paraburkholderia_fungorum_MAG_03__testmultiplegenomes.RAST.CDS.1634 or Paraburkholderia_fungorum_MAG_03__testmultiplegenomes.RAST.CDS.4924

306. DNA replication
   => dnarep  (cytosol)
   Genes: (Paraburkholderia_fungorum_MAG_03__testmultiplegenomes.RAST.CDS.3176 or Paraburkholderia_fungorum_MAG_03__testmultiplegenomes.RAST.CDS.3620) or (Paraburkholderia_fungorum_MAG_03__testmultiplegenomes.RAST.CDS.4337 and Paraburkholderia_fungorum_MAG_03__testmultiplegenomes.RAST.CDS.5659 and Paraburkholderia_fungorum_MAG_03__testmultiplegenomes.RAST.CDS.52 and Paraburkholderia_fungorum_MAG_03__testmultiplegenomes.RAST.CDS.3685 and Paraburkholderia_fungorum_MAG_03__testmultiplegenomes.RAST.CDS.5218 and Paraburkholderia_fungorum_MAG_03__testmultiplegenomes.RAST.CDS.2110 and Paraburkholderia_fungorum_MAG_03__testmultiplegenomes.RAST.CDS.2910 and Paraburkholderia_fungorum_MAG_03__testmultiplegenomes.RAST.CDS.4739 and (Paraburkholderia_fungorum_MAG_03__testmultiplegenomes.RAST.CDS.979 or Paraburkholderia_fungorum_MAG_03__testmultiplegenomes.RAST.CDS.980) and Paraburkholderia_fungorum_MAG_03__testmultiplegenomes.RAST.CDS.4895 and Paraburkholderia_fungorum_MAG_03__testmultiplegenomes.RAST.CDS.4339 and Paraburkholderia_fungorum_MAG_03__testmultiplegenomes.RAST.CDS.4338) or Paraburkholderia_fungorum_MAG_03__testmultiplegenomes.RAST.CDS.4846 or Paraburkholderia_fungorum_MAG_03__testmultiplegenomes.RAST.CDS.2082 or Paraburkholderia_fungorum_MAG_03__testmultiplegenomes.RAST.CDS.6509

307. RNA transcription
   => rnatrans  (cytosol)
   Genes: Paraburkholderia_fungorum_MAG_03__testmultiplegenomes.RAST.CDS.4283 and (Paraburkholderia_fungorum_MAG_03__testmultiplegenomes.RAST.CDS.6510 or Paraburkholderia_fungorum_MAG_03__testmultiplegenomes.RAST.CDS.6605) and Paraburkholderia_fungorum_MAG_03__testmultiplegenomes.RAST.CDS.4335 and Paraburkholderia_fungorum_MAG_03__testmultiplegenomes.RAST.CDS.2728 and Paraburkholderia_fungorum_MAG_03__testmultiplegenomes.RAST.CDS.3148 and Paraburkholderia_fungorum_MAG_03__testmultiplegenomes.RAST.CDS.3267

308. cyclic bis3 5diguanylate 3 guanylylhydrolase, EC 3.1.4.52
   H2O + cdiGMP <=> H+ + 5'-Phosphoguanylyl(3'->5')guanosine  (cytosol)
   Genes: Paraburkholderia_fungorum_MAG_03__testmultiplegenomes.RAST.CDS.5809

309. 4 amino 4 deoxy alpha L arabinopyranosyl ditrans octacis undecaprenyl phosphate lipid IVA 4 amino 4 deoxy beta L arabinopyranosyltransferase, EC 2.4.2.43
   2,3,2'3'-Tetrakis(beta-hydroxymyristoyl)-D-glucosaminyl-1,6-beta-D-glucosamine 1,4'-bisphosphate + Undecaprenyl phosphate alpha-L-Ara4N <=> (2Z,6Z,10Z,14Z,18Z,22Z,26Z,30Z,34E,38E)-3,7,11,15,19,23,27,31,35,39,43-undecamethyltetratetraconta-2,6,10,14,18,22,26,30,34,38,42-undecaen-1-yl phosphate + Lipid IIA  (cytosol)
   Genes: Paraburkholderia_fungorum_MAG_03__testmultiplegenomes.RAST.CDS.1007

310. hydrogen ferredoxin oxidoreductase, EC 1.12.7.2, 1.12.99.-
   2 H+ + 2 Reduced ferredoxin <=> Hydrogen + 2 Oxidized ferredoxin  (cytosol)
   Genes: Paraburkholderia_fungorum_MAG_03__testmultiplegenomes.RAST.CDS.4617 or Paraburkholderia_fungorum_MAG_03__testmultiplegenomes.RAST.CDS.5695 or Paraburkholderia_fungorum_MAG_03__testmultiplegenomes.RAST.CDS.3183 or Paraburkholderia_fungorum_MAG_03__testmultiplegenomes.RAST.CDS.3182

311. 3 indol 3 ylpyruvate ferredoxin oxidoreductase decarboxylating CoA indole acetylating, EC 1.2.7.8
   Coenzyme A + Oxidized ferredoxin + Indolepyruvate <=> CO2 + Reduced ferredoxin + S-2-(indol-3-yl)acetyl-CoA  (cytosol)
   Genes: Paraburkholderia_fungorum_MAG_03__testmultiplegenomes.RAST.CDS.3866 or Paraburkholderia_fungorum_MAG_03__testmultiplegenomes.RAST.CDS.1937 or Paraburkholderia_fungorum_MAG_03__testmultiplegenomes.RAST.CDS.4029 or Paraburkholderia_fungorum_MAG_03__testmultiplegenomes.RAST.CDS.3897

312. Ferredoxin NADP plus oxidoreductase, EC 1.18.1.2
   H+ + Nicotinamide adenine dinucleotide phosphate + Reduced ferredoxin => Nicotinamide adenine dinucleotide phosphate - reduced + Oxidized ferredoxin  (cytosol)
   Genes: Paraburkholderia_fungorum_MAG_03__testmultiplegenomes.RAST.CDS.3716

313. biotin carboxyl carrier protein carbon dioxide ligase ADP forming, EC 6.3.4.14
   ATP + Bicarbonate + Holocarboxylase (biotin covalent bound to Lys residue of apoC) => H+ + ADP + Phosphate + Apocarboxylase (Lys residue)  (cytosol)
   Genes: Paraburkholderia_fungorum_MAG_03__testmultiplegenomes.RAST.CDS.348 and Paraburkholderia_fungorum_MAG_03__testmultiplegenomes.RAST.CDS.347

314. Acetyl CoA carbon dioxide ligase ADP forming, EC 6.4.1.2
   Acetyl-CoA + Apocarboxylase (Lys residue) => Malonyl CoA + Holocarboxylase (biotin covalent bound to Lys residue of apoC)  (cytosol)
   Genes: Paraburkholderia_fungorum_MAG_03__testmultiplegenomes.RAST.CDS.1635 and Paraburkholderia_fungorum_MAG_03__testmultiplegenomes.RAST.CDS.6444